Organism: Medicago truncatula
Source: MapMan bin assignment (PLAZA 5.0)

Biosynthetic protein (2):
Medtr1g105480, Medtr4g081130

Hydoxyethylthiazole kinase (2):
Medtr1g046510 Medtr1g046790

MapMan bin: Coenzyme metabolism > thiamine pyrophosphate biosynthesis > thiazole biosynthesis
Identifier: 7.2.2
Parent bin: Coenzyme metabolism > thiamine pyrophosphate biosynthesis
Child terms with annotated genes: Coenzyme metabolism > thiamine pyrophosphate biosynthesis > thiazole biosynthesis > biosynthetic protein (Thi4) (2); Coenzyme metabolism > thiamine pyrophosphate biosynthesis > thiazole biosynthesis > hydoxyethylthiazole kinase (2)
